Monobactam biosynthesis - Pelodictyon luteolum
KEGG pathway plt00261
Organism: Pelodictyon luteolum (Prokaryotes > Bacteria > Chlorobiota > Pelodictyon)
Derived from the reference map by orthology, which does not show that the pathway is active here.
Class: Metabolism > Biosynthesis of other secondary metabolites

Reactions
- L-Aspartate => 4-Phospho-L-aspartate. ATP + L-Aspartate <=> ADP + 4-Phospho-L-aspartate (R00480, EC 2.7.2.4). Catalysed by aspartate kinase: Plut_2060; bifunctional aspartokinase / homoserine dehydrogenase 1: Plut_1983.
- Sulfate => Adenylyl sulfate. ATP + Sulfate <=> Diphosphate + Adenylyl sulfate (R00529, EC 2.7.7.4). Catalysed by bifunctional enzyme CysN/CysC: Plut_1559; sulfate adenylyltransferase subunit 2: Plut_1560.
- Pyruvate + L-Aspartate 4-semialdehyde => (2S,4S)-4-Hydroxy-2,3,4,5-tetrahydrodipicolinate. L-Aspartate 4-semialdehyde + Pyruvate <=> (2S,4S)-4-Hydroxy-2,3,4,5-tetrahydrodipicolinate + H2O (R10147, EC 4.3.3.7). Catalysed by 4-hydroxy-tetrahydrodipicolinate synthase: Plut_1613.
- (2S,4S)-4-Hydroxy-2,3,4,5-tetrahydrodipicolinate => 2,3,4,5-Tetrahydrodipicolinate. 2,3,4,5-Tetrahydrodipicolinate + NAD+ + H2O <=> (2S,4S)-4-Hydroxy-2,3,4,5-tetrahydrodipicolinate + NADH + H+ (R04198, EC 1.17.1.8). Catalysed by 4-hydroxy-tetrahydrodipicolinate reductase: Plut_0324.
- (2S,4S)-4-Hydroxy-2,3,4,5-tetrahydrodipicolinate => 2,3,4,5-Tetrahydrodipicolinate. 2,3,4,5-Tetrahydrodipicolinate + NADP+ + H2O <=> (2S,4S)-4-Hydroxy-2,3,4,5-tetrahydrodipicolinate + NADPH + H+ (R04199, EC 1.17.1.8). Catalysed by 4-hydroxy-tetrahydrodipicolinate reductase: Plut_0324.

Other genes on the map
- Plut_0277: aspartate semialdehyde dehydrogenase [K00133; EC 1.2.1.11]
